A KEGG organism pathway
Organism: Mycoplasmopsis maculosa (Prokaryotes > Bacteria > Mycoplasmatota > Mycoplasmopsis)
The steps and any description are KEGG's general ones. This genome's genes are matched to them by orthology.

Reaction sequence 1
1. Acetyl-CoA <=> Acetyl phosphate. Acetyl-CoA + Orthophosphate <=> CoA + Acetyl phosphate (R00230, EC 2.3.1.8). Catalysed by phosphate acetyltransferase: pta (NCTC10168_00389).
2. Acetyl phosphate <=> Acetate. ATP + Acetate <=> ADP + Acetyl phosphate (R00315, EC 2.7.2.1). Catalysed by acetate kinase: ackA (NCTC10168_00388).

Further reactions
* 10-Formyltetrahydrofolate => 5,10-Methenyltetrahydrofolate. 5,10-Methenyltetrahydrofolate + H2O <=> 10-Formyltetrahydrofolate + H+ (R01655, EC 3.5.4.9). Catalysed by methylenetetrahydrofolate dehydrogenase (NADP+) / methenyltetrahydrofolate cyclohydrolase: folD (NCTC10168_00390).
* 5,10-Methenyltetrahydrofolate => 5,10-Methylenetetrahydrofolate. 5,10-Methylenetetrahydrofolate + NADP+ <=> 5,10-Methenyltetrahydrofolate + NADPH (R01220, EC 1.5.1.5). Catalysed by methylenetetrahydrofolate dehydrogenase (NADP+) / methenyltetrahydrofolate cyclohydrolase: folD.

This pathway is Carbon fixation pathways in prokaryotes - Mycoplasmopsis maculosa.
KEGG pathway mmau00720
Class: Metabolism > Energy metabolism

Modules complete in this genome
* Phosphate acetyltransferase-acetate kinase pathway, acetyl-CoA => acetate (M00579)
